Organism: Micromonospora narathiwatensis. Proteins placed by automatic annotation (unreviewed entries).

Other members. Genes: GA0070621_1883 (A0A1A8ZIU7)

Pathway: xylan degradation (glycan degradation) in Micromonospora narathiwatensis.
